3-hydroxypropanoate cycle in Globisporangium ultimum
Subsystem of 16bestgem Pythium ultimum, a genome-scale metabolic model of Globisporangium ultimum. It holds 5 reactions and 38 genes.

1. (R)-2-Methyl-3-oxopropanoyl-CoA CoA-carbonylmutase (METHYLMALONYL-COA-MUT-RXN)
   (R)-methylmalonyl-CoA ⇌ succinyl-CoA  (cytosol)
   Genes: (PYU1_T005687) or (PYU1_T013098) or (PYU1_T000532) or (PYU1_T009589) or (PYU1_T014113) or (PYU1_T003640) or (PYU1_T001542) or (PYU1_T010009) or (PYU1_T007295)

2. Propanoyl-CoA:carbon-dioxide ligase (ADP-forming) (PROPIONYL-COA-CARBOXY-RXN)
   ATP + propanoyl-CoA + hydrogencarbonate ⇌ H+ + (S)-methylmalonyl-CoA + phosphate + ADP  (cytosol)
   Genes: (PYU1_T004323) or (PYU1_T012900) or (PYU1_T006391) or (PYU1_T011051) or (PYU1_T013942) or (PYU1_T009278 and PYU1_T009279 and PYU1_T009261) or (PYU1_T004325) or (PYU1_T009261 and PYU1_T009278 and PYU1_T009279 and PYU1_T013942) or (PYU1_T006867) or (PYU1_T014873) or (PYU1_T006391 and PYU1_T007465)

3. Carbonic acid hydro-lyase (RXN0-5224)
   hydrogencarbonate + H+ ⇌ CO2 + H2O  (cytosol)
   Genes: (PYU1_T002452) or (PYU1_T010843) or (PYU1_T004281 and PYU1_T004287 and PYU1_T004286) or (PYU1_T001804) or (PYU1_T005159 and PYU1_T002865 and PYU1_T005160 and PYU1_T011779) or (PYU1_T005159 and PYU1_T005160) or (PYU1_T004286) or (PYU1_T002865 and PYU1_T011779) or (PYU1_T004281 and PYU1_T004287)

4. biotin carboxylase (BIOTIN-CARBOXYL-RXN)
   ATP + hydrogencarbonate + a [biotin carboxyl-carrier-protein dimer]-N6-biotinyl-L-lysine → phosphate + a [carboxyl-carrier protein dimer]-N6-carboxybiotinyl-L-lysine + ADP + H+  (cytosol)
   Genes: (PYU1_T009009) or (PYU1_T007465) or (PYU1_T011658) or (PYU1_T011432) or (PYU1_T009009 and PYU1_T009010) or (PYU1_T006391) or (PYU1_T013077)

5. RXN0-5055
   acetyl-CoA + a [carboxyl-carrier protein dimer]-N6-carboxybiotinyl-L-lysine → malonyl-CoA + a [biotin carboxyl-carrier-protein dimer]-N6-biotinyl-L-lysine  (cytosol)
   Genes: (PYU1_T004323) or (PYU1_T012900) or (PYU1_T011432) or (PYU1_T011658) or (PYU1_T009009) or (PYU1_T014873) or (PYU1_T009261 and PYU1_T009278 and PYU1_T009279 and PYU1_T013942) or (PYU1_T006867) or (PYU1_T001293 and PYU1_T008668) or (PYU1_T013942) or (PYU1_T009278 and PYU1_T009279 and PYU1_T009261) or (PYU1_T009009 and PYU1_T009010) or (PYU1_T004325) or (PYU1_T011051)

Genes: PYU1_T009009, PYU1_T007465, PYU1_T011658, PYU1_T011432, PYU1_T009010, PYU1_T006391, PYU1_T013077, PYU1_T005687, PYU1_T013098, PYU1_T000532, PYU1_T009589, PYU1_T014113, PYU1_T003640, PYU1_T001542, PYU1_T010009, PYU1_T007295, PYU1_T004323, PYU1_T012900, PYU1_T011051, PYU1_T013942, PYU1_T009278, PYU1_T009279, PYU1_T009261, PYU1_T004325, PYU1_T006867, PYU1_T014873, PYU1_T001293, PYU1_T008668, PYU1_T002452, PYU1_T010843, PYU1_T004281, PYU1_T004287, PYU1_T004286, PYU1_T001804, PYU1_T005159, PYU1_T002865, PYU1_T005160, PYU1_T011779